Protein ubiquitination in Phocoena sinus

Class: Protein modification. Proteins placed by automatic annotation (unreviewed entries).

Member: small monomeric GTPase (EC 3.6.5.2). Genes: RAB40C (A0A8C9BTH6), RAB40B (A0A8C9E931)
  GTP + H2O = GDP + phosphate + H(+) [RHEA:19669]
Member: non-specific serine/threonine protein kinase (EC 2.7.11.1). Genes: DCAF1 (A0A8C9BJG9)
  L-threonyl-[protein] + ATP = O-phospho-L-threonyl-[protein] + ADP + H(+) [RHEA:46608]
  L-seryl-[protein] + ATP = O-phospho-L-seryl-[protein] + ADP + H(+) [RHEA:17989]
Member. Genes: PARP14 (A0A8C9C138)
  L-glutamyl-[protein] + NAD(+) = 5-O-(ADP-D-ribosyl)-L-glutamyl-[protein] + nicotinamide [RHEA:58224]
Other members. Genes: KLHL17 (A0A8C9ATL0), ANAPC2 (A0A8C9AXP6), CBLB (A0A8C9AZ50), ASB1 (A0A8C9AZD2), ASB13 (A0A8C9AZK3), NEDD4 (A0A8C9B218), ASB18 (A0A8C9B2B3), HECW2 (A0A8C9B2B7), SKP1 (A0A8C9B3K9), UBAC1 (A0A8C9B3N5), MIB2 (A0A8C9B450), KLHL21 (A0A8C9B5K3), UBE4A (A0A8C9B5V6), DZIP3 (A0A8C9B7I5), LIMK2 (A0A8C9B814), ASB10 (A0A8C9B905), ASB17 (A0A8C9B986), SPSB2 (A0A8C9B9D7), DTX2 (A0A8C9BAQ1), TTC3 (A0A8C9BCA7), RNF2 (A0A8C9BCC7), HERC2 (A0A8C9BCT7), UBA6 (A0A8C9BD18), HECW1 (A0A8C9BDW9), ASB2 (A0A8C9BER2), RNF138 (A0A8C9BEV5), KCTD21 (A0A8C9BGC7), UBR1 (A0A8C9BH63), ANAPC5 (A0A8C9BH91), RNF166 (A0A8C9BHA0), SOCS4 (A0A8C9BHI8), UBE3A (A0A8C9BI60), PELI3 (A0A8C9BIT8), RNF146 (A0A8C9BJF9), SYVN1 (A0A8C9BKE0), ASB4 (A0A8C9BKP9), UBE4B (A0A8C9BL31), PELI2 (A0A8C9BL52), CUL5 (A0A8C9BL58), RBCK1 (A0A8C9BL98), MARCHF9 (A0A8C9BLA5), SPSB4 (A0A8C9BLL8), RNF125 (A0A8C9BMN1), ENSPSNG00000008987.1 (A0A8C9BMQ7), RNF182 (A0A8C9BMV7), TRIP12 (A0A8C9BNC8), CBLL1 (A0A8C9BNG5), RNF40 (A0A8C9BP26), WWP1 (A0A8C9BP36), RNF126 (A0A8C9BR27), CUL1 (A0A8C9BSF1), DTX3L (A0A8C9BTA2), SPSB3 (A0A8C9BU83), PRPF19 (A0A8C9BUG2), CBLC (A0A8C9BUJ1), KLHL22 (A0A8C9BUS4), DCAF11 (A0A8C9BUS6), MYLIP (A0A8C9BUY9), SMURF1 (A0A8C9BV38), SH3RF3 (A0A8C9BWV8), UBR3 (A0A8C9BX93), ANAPC16 (A0A8C9BXC0), MIB1 (A0A8C9BXC1), ZNRF3 (A0A8C9BYM0), FBXO32 (A0A8C9BZT8), ASB5 (A0A8C9BZU8), KCTD11 (A0A8C9BZY3), KLHL15 (A0A8C9C114), SIAH3 (A0A8C9C1E3), SOCS1 (A0A8C9C1L3), DDB1 (A0A8C9C1X5), ITCH (A0A8C9C1Z8), CISH (A0A8C9C225), SIAH1 (A0A8C9C258), MARCHF11 (A0A8C9C359), FBXO9 (A0A8C9C3S8), CUL3 (A0A8C9C3X5), CUL2 (A0A8C9C4T5), DTX1 (A0A8C9C715), UBA7 (A0A8C9C719), WWP2 (A0A8C9C780), SIAH2 (A0A8C9C8W9), UBR2 (A0A8C9C9N9), PELI1 (A0A8C9CA14), ASB6 (A0A8C9CA52), RNF5 (A0A8C9CA63), MARCHF4 (A0A8C9CAU2), ASB8 (A0A8C9CAU8), SOCS6 (A0A8C9CBC5), MKRN1 (A0A8C9CBN7), UHRF1 (A0A8C9CBU8), ASB3 (A0A8C9CBX8), SPOP (A0A8C9CC08), HUWE1 (A0A8C9CCJ1), PRKN (A0A8C9CCJ5), RNF43 (A0A8C9CCR9), SOCS2 (A0A8C9CD41), ASB16 (A0A8C9CD91), HECTD1 (A0A8C9CEP6), NEURL2 (A0A8C9CFM5), ASB11 (A0A8C9CFW9), WSB2 (A0A8C9CG41), LTN1 (A0A8C9CG55), DTX4 (A0A8C9CHH9), CHFR (A0A8C9CIU6), RNF168 (A0A8C9CJ79), CUL4B (A0A8C9CJF4), KLHL20 (A0A8C9CKG2), RNF170 (A0A8C9CKH6), FBXO45 (A0A8C9CKM2), SMURF2 (A0A8C9CKU5), RAD18 (A0A8C9CMM8), ASB12 (A0A8C9CMU0), SOCS7 (A0A8C9CMY5), UBA1 (A0A8C9CMZ7), FBXO43 (A0A8C9CN50), RING1 (A0A8C9CP83), TULP4 (A0A8C9CPB1), CUL4A (A0A8C9CPB5), KLHL3 (A0A8C9CPP0), MYCBP2 (A0A8C9CQ19), ASB9 (A0A8C9CQE9), TRAF6 (A0A8C9CTT2), FBXO25 (A0A8C9CV03), KLHL36 (A0A8C9CWH2), ASB15 (A0A8C9CXK1), KLHL25 (A0A8C9DY04), ASB7 (A0A8C9E098), RNF20 (A0A8C9E0P7), SPSB1 (A0A8C9E0V9), SOCS5 (A0A8C9E170), DTX3 (A0A8C9E1C0), RNF41 (A0A8C9E244), FBXL5 (A0A8C9E692), SH3RF1 (A0A8C9E7P8), DCAF13 (A0A8C9E8S9), RNF8 (A0A8C9E961), UHRF2 (A0A8C9EAG9), SHARPIN (A0A8C9EAK0), KEAP1 (A0A8C9EAK9), ANAPC4 (A0A8C9EAM1), FBXO31 (A0A8C9EAN3), WSB1 (A0A8C9EAR5), ASB14 (A0A8C9EAX9), CBL (A0A8C9EB49), RNF114 (A0A8C9EBB8), CRBN (A0A8C9EBD0), NEDD4L (A0A8C9EBV0), SOCS3 (A0A8C9EC94), LOC116762631 (A0A8C9EDN5), FBXO5 (A0A8C9EE26)
